Tetrahydrofolate interconversion in Weissella diestrammenae

Class: One-carbon metabolism. Proteins placed by automatic annotation (unreviewed entries).

Member: glycine hydroxymethyltransferase (EC 2.1.2.1). Genes: glyA (H9L19_02945, A0A7G9T6V8)
  (6R)-5,10-methylene-5,6,7,8-tetrahydrofolate + glycine + H2O = (6S)-5,6,7,8-tetrahydrofolate + L-serine [RHEA:15481]
Member: formate--tetrahydrofolate ligase (EC 6.3.4.3). Genes: fhs (H9L19_05655, A0A7G9T7M8)
  (6S)-5,6,7,8-tetrahydrofolate + formate + ATP = (6R)-10-formyltetrahydrofolate + ADP + phosphate [RHEA:20221]
Member: methenyltetrahydrofolate cyclohydrolase (EC 3.5.4.9); methylenetetrahydrofolate dehydrogenase (NADP(+)) (EC 1.5.1.5). Genes: folD (H9L19_05975, A0A7G9T4B2)
  (6R)-5,10-methenyltetrahydrofolate + H2O = (6R)-10-formyltetrahydrofolate + H(+) [RHEA:23700]
  (6R)-5,10-methylene-5,6,7,8-tetrahydrofolate + NADP(+) = (6R)-5,10-methenyltetrahydrofolate + NADPH [RHEA:22812]
